A KEGG organism pathway
Organism: Xenorhabdus stockiae (Prokaryotes > Bacteria > Enterobacteria > Xenorhabdus)
Projected from a reference pathway through KEGG orthologs, so not all of it need apply to this organism.
Only part of this genome's gene assignments is listed here.

## Reactions
D-Glucose 1-phosphate => UDP-glucose. UTP + D-Glucose 1-phosphate <=> Diphosphate + UDP-glucose (R00289, EC 2.7.7.9). Catalysed by UTP--glucose-1-phosphate uridylyltransferase: galU (AB0856_002211).

This pathway is Pentose and glucuronate interconversions - Xenorhabdus stockiae.
KEGG pathway xsk00040
Class: Metabolism > Carbohydrate metabolism
